DUMP biosynthesis in Helicobacter cholecystus

Class: Pyrimidine metabolism. Proteins placed by automatic annotation (unreviewed entries).

Sub-pathway: dUMP from dCTP (dUTP route)
Step 1 of 2: dCTP deaminase (EC 3.5.4.13). Genes: dcd (CQA62_06390, A0A3D8ITC3)
  dCTP + H2O + H(+) = dUTP + NH4(+) [RHEA:22680]
Step 2 of 2: dUTP diphosphatase (EC 3.6.1.23). Genes: dut (CQA62_03510, A0A3D8IW58)
  dUTP + H2O = dUMP + diphosphate + H(+) [RHEA:10248]
